RNA polymerase in Fructilactobacillus sanfranciscensis LS451

Genome GCF_009496975.1 (Bacilli); 8 of 16 orthologous groups present.

- RpoA, DNA-directed RNA polymerase, alpha subunit/40 kD subunit (COG0202): LS451_RS05720 (WP_056957917.1, 316 aa)
- RpoB, DNA-directed RNA polymerase, beta subunit/140 kD subunit (COG0085): LS451_RS05895 (WP_056957951.1, 1206 aa)
- RpoC, DNA-directed RNA polymerase, beta' subunit/160 kD subunit (COG0086): LS451_RS05890 (WP_056957897.1, 1215 aa)
- RpoD, DNA-directed RNA polymerase, sigma subunit (sigma70/sigma32) (COG0568): LS451_RS03920 (WP_082610578.1, 401 aa)
- RpoE, DNA-directed RNA polymerase specialized sigma subunit, sigma24 family (COG1595): LS451_RS02240 (WP_056958121.1, 204 aa)
- RpoE, DNA-directed RNA polymerase, delta subunit (COG3343): LS451_RS01960 (WP_056957996.1, 179 aa)
- RpoEps, DNA-dependent RNA polymerase auxiliary subunit epsilon (COG5503): LS451_RS05090 (WP_014082247.1, 71 aa)
- RpoZ, DNA-directed RNA polymerase, subunit K/omega (COG1758): LS451_RS03370 (WP_014081945.1, 67 aa)
Not found in this genome: RpoF (COG1460), RpoN (COG1508), FliA (COG1191), RPB5 (COG2012), RPB7 (COG1095), RPB9 (COG1594), RPB11 (COG1761), RPC10 (COG1996)
